Fe-Mo cofactor biosynthesis in Clostridium perfringens

Class: Cofactor biosynthesis. Proteins placed by automatic annotation (unreviewed entries).

Other members. Genes: CP4_3445 (F8UNH5)
